Target: Polr2l-ps1
Organism: Rattus norvegicus (translated from human by orthology)
Identifier: A0A0G2JZT9

Regulation collected from pathway and interaction resources:
1. Nedd4 inhibits Polr2l-ps1 [SPIKE; PMID 17996703]
2. Signalling regulators without a cited paper, each activates Polr2l-ps1: A0A0G2JXM2, A6IBW0, Cdk9, Ercc2, Gtf2h1, Gtf2h3, Nfia, Nfic, Nfix, Ssb, Ssbl1 [Wang]
3. Binding partners, no direction known: A0A8I6A2X2 [HINT, HPRD, IntAct, Lit-BM-17, Wang; PMID 10567706, 33961781, 21988832]; A6I8T2 [HINT, Wang; PMID 33558764, 33961781, 35271311, 37165065]; A6J085 [HINT, Wang; PMID 33961781, 35271311]; A6JCV0 [HINT, HPRD, Wang; PMID 27193682, 30190596, 31110295, 33707221, 33767390, 33961781, 35271311, 9201987]; A6JS83 [HINT, HPRD, Wang; PMID 33961781, 35271311, 9201987]; A6K758 [HINT, Wang; PMID 33961781, 35271311]; F1LZN9 [HINT, Wang; PMID 27193682, 30190596, 31110295, 33335104, 33558764, 33558766, 33674783, 33707221, 33767390, 34671025, 34675218, 34887565, 35271311, 36271492, 37165065]; Med26 [HINT, SPIKE; PMID 15175163, 21729782, 17145710]; Nfkbib [HPRD, NetPath, SPIKE, Wang; PMID 14743216, 17145710]; Polr2c [HINT, HPRD, Wang; PMID 10567706, 27193682, 30190596, 31110295, 33707221, 33767390, 33961781, 35271311, 9201987]; Polr2e [HINT, HPRD, Wang; PMID 33558764, 33961781, 35271311, 9201987]; Polr2f [HINT, Wang; PMID 33961781, 35271311]; Polr2g [HINT, Wang; PMID 33961781, 9201987]; Polr3a [HINT, Wang; PMID 33961781, 35271311]; Polr3b [HINT, Wang; PMID 33335104, 33558764, 33558766, 33674783, 33961781, 34675218, 35271311, 37165065]; Polr3h [HINT, Wang; PMID 33961781, 35271311]; Rpap1 [HINT, IntAct; PMID 32985767, 33961781, 25416956]